Exopolysaccharide biosynthesis - Vibrio anguillarum NB10
KEGG pathway vau00543
Organism: Vibrio anguillarum NB10 (Prokaryotes > Bacteria > other Gammaproteobacteria > Vibrio)
The steps and any description are KEGG's general ones. This genome's genes are matched to them by orthology.
Class: Metabolism > Glycan biosynthesis and metabolism

Extracellular polysaccharides or exopolysaccharides (EPS) are diverse macromolecules synthesized by microorganisms and secreted into the surrounding environment. Major parts of biofilms for bacterial communities are formed by exopolysaccharides, such as colonic acid, alginate, Psl polysaccharide, poly-N-acetyl-glucosamine and vibrio polysaccharide. Other examples of EPSs include amylovoran and stewartan in plant-pathogenic bacteria, as well as industrially used xanthan.

Genes
  VANGNB10_cI0816c: putative capsular polysaccharide biosynthesis glycosyltransferase [K03606; EC 2.7.8.31]
  wecA (VANGNB10_cI2483): WecA-like protein [K02851; EC 2.7.8.33, 2.7.8.35]
  VANGNB10_cI0807: Glycosyl transferase WecB/TagA/CpsF [K25886]
  cysE (VANGNB10_cI2401c): Putativw serine acetyltransferase [K00640; EC 2.3.1.30]
  VANGNB10_cI2492c: putative uncharacterized protein [K00640; EC 2.3.1.30]
  sat (VANGNB10_cI0805): serine acetyltransferase [K00640; EC 2.3.1.30]
